A KEGG organism pathway
Organism: Shewanella dokdonensis (Prokaryotes > Bacteria > other Gammaproteobacteria > Shewanella)
The steps and any description are KEGG's general ones. This genome's genes are matched to them by orthology.

Reactions
- L-Selenocysteine => L-Alanine + Hydrogen selenide. L-Selenocysteine + Reduced acceptor <=> Hydrogen selenide + L-Alanine + Acceptor (R03599, EC 4.4.1.16). Catalysed by cysteine desulfurase / selenocysteine lyase: KHX94_05165.
- Hydrogen selenide => Selenophosphoric acid. ATP + Hydrogen selenide + H2O <=> AMP + Selenophosphoric acid + Orthophosphate (R03595, EC 2.7.9.3). Catalysed by selenide, water dikinase: selD (KHX94_07900).
- Selenate => Adenylyl selenate. ATP + Selenate <=> Diphosphate + Adenylyl selenate (R04929, EC 2.7.7.4). Catalysed by sulfate adenylyltransferase subunit 1: cysN (KHX94_02400).
- L-Selenocystathionine => Selenohomocysteine. L-Selenocystathionine + H2O <=> Selenohomocysteine + Ammonia + Pyruvate (R04941, EC 4.4.1.13). Catalysed by cysteine-S-conjugate beta-lyase: KHX94_00740; cysteine-S-conjugate beta-lyase: KHX94_19120.
- Selenohomocysteine => L-Selenomethionine. Selenohomocysteine + 5-Methyltetrahydropteroyltri-L-glutamate <=> L-Selenomethionine + Tetrahydropteroyltri-L-glutamate (R09365, EC 2.1.1.13, 2.1.1.14). Catalysed by 5-methyltetrahydrofolate--homocysteine methyltransferase: metH (KHX94_05620); 5-methyltetrahydropteroyltriglutamate--homocysteine methyltransferase: metE (KHX94_14155), KHX94_19285.
- L-Selenomethionine => Selenomethionyl-tRNA(Met). ATP + L-Selenomethionine + tRNA(Met) <=> AMP + Diphosphate + Selenomethionyl-tRNA(Met) (R04773, EC 6.1.1.10). Catalysed by methionyl-tRNA synthetase: metG (KHX94_17325).

Name of this pathway: Selenocompound metabolism - Shewanella dokdonensis
KEGG pathway sdk00450
Class: Metabolism > Metabolism of other amino acids
